Organism: Rattus norvegicus (translated from human by orthology)

Regulation collected from pathway and interaction resources:
1. A0A0G2JSI8 regulates transcription of [this gene product] [HTRIdb; PMID 20610535]
2. E2f4 regulates transcription of [this gene product] [HTRIdb; PMID 17531812]
3. Binding partners, no direction known: Ccdc12 [HINT, IntAct, Lit-BM-17; PMID 33961781, 22365833]; Cdc5l [HINT, SPIKE; PMID 28076346, 28502770, 29301961, 29360106, 30705154, 30728453, 33007253, 35705093, 36867703, 37165190, 17043677, 17145710]

Target: Crnkl1
Identifier: P63155
Protein name: Crooked neck-like protein 1